One subsystem of phaeogem Chordaria linearis, a genome-scale metabolic model of Chordaria linearis: 5 reactions and 6 genes.

- L-homocysteine + glycine betaine => L-methionine + N,N-dimethylglycine in the cytosol. Trimethylaminoacetate:L-homosysteine S-methyltransferase, encoded by C_linearis_contig69_14266_1.
- L-serine + a tetrahydrofolate <=> glycine + a 5,10-methylenetetrahydrofolate + H2O in the cytosol. 5,10-Methylenetetrahydrofolate:glycine hydroxymethyltransferase, encoded by (C_linearis_contig53_12327_1) or (C_linearis_contig1_303_1) or (C_linearis_contig20_5085_1) or (C_linearis_contig1_303_1 and C_linearis_contig20_5085_1).
- 2-aminoprop-2-enoate => 2-iminopropanoate in the cytosol. RXN-15124, no gene assigned.
- 2-iminopropanoate + H2O => pyruvate + ammonium in the cytosol. RXN-15127, encoded by C_linearis_contig58_12795_1.
- dioxygen + H2O + sarcosine => glycine + formaldehyde + hydrogen peroxide in the cytosol. Sarcosine:oxygen oxidoreductase (demethylating), encoded by C_linearis_contig28_7181_1.

Genes: C_linearis_contig69_14266_1, C_linearis_contig53_12327_1, C_linearis_contig1_303_1, C_linearis_contig20_5085_1, C_linearis_contig58_12795_1, C_linearis_contig28_7181_1

Subsystem: glycine betaine degradation I